Hexose metabolism in Gimesia alba

Class: Carbohydrate metabolism. Proteins placed by automatic annotation (unreviewed entries).

Member: aldose 1-epimerase (EC 5.1.3.3). Genes: mro_1 (Pan241w_10070, A0A517RAQ1), mro_2 (Pan241w_39610, A0A517RJ00)
  alpha-D-glucose = beta-D-glucose [RHEA:10264]
